One subsystem of EMBL GEMs Aeromicrobium choanae 9H 4, a genome-scale metabolic model of Aeromicrobium choanae 9H 4: 9 reactions and 1 gene.
The model file names no subsystems; reactions are grouped by the subsystem or pathway that their identifiers have in BiGG, VMH, KEGG or MetaCyc, so a group may be only a fragment of its pathway.

- 3 H+ + (S)-Methylmalonyl-CoA + 2 NADPH + Arachidic acid -> CO2 + CoA + H2O + 2 NADP+ + Methyl behenic acid in the cytosol. FASm220, encoded by WP_078700643.1.
- 3 H+ + (S)-Methylmalonyl-CoA + 2 NADPH + Methyl behenic acid -> CO2 + CoA + H2O + 2 NADP+ + Dimethyl lignoceric acid in the cytosol. FASm240, encoded by WP_078700643.1.
- 3 H+ + (S)-Methylmalonyl-CoA + 2 NADPH + Dimethyl lignoceric acid -> CO2 + CoA + H2O + 2 NADP+ + Tri-methyl hexacosanoate in the cytosol. FASm260, encoded by WP_078700643.1.
- 3 H+ + (S)-Methylmalonyl-CoA + 2 NADPH + Tri-methyl hexacosanoate -> CO2 + CoA + H2O + 2 NADP+ + Tetra-methyl octacosanoate in the cytosol. FASm280, encoded by WP_078700643.1.
- 2 H+ + 2 Tetra-methyl octacosanoate + Phthiocerol A -> 2 H2O + Phthiocerol dimycocerosate A (Mtb) in the cytosol. PDIMAS, no gene assigned.
- 14 H+ + 2 Malonyl-CoA + 2 (S)-Methylmalonyl-CoA + 10 NADPH + Eicosanoyl-ACP (n-C20:0) -> 2 CO2 + 4 CoA + 5 H2O + 10 NADP+ + Phthiocerol precursor bound ACP in the cytosol. PREPTHS, no gene assigned.
- H2O + Phthiocerol precursor bound ACP -> Acyl carrier protein + H+ + Phthiocerol precursor in the cytosol. PREPHACPH, no gene assigned.
- H+ + Phthiocerol precursor -> CO2 + Phthiodolone in the cytosol. PHTHDLS, no gene assigned.
- S-Adenosyl-L-methionine + NADPH + Phthiodolone -> S-Adenosyl-L-homocysteine + NADP+ + Phthiocerol A in the cytosol. PHTHS, no gene assigned.

Subsystem: Membrane Metabolism